Predicted complex CERT1-MARK1-MARK3
Organism: Homo sapiens
Complex Portal accession: CPX-23924

Components:
- MARK3 (MAP/microtubule affinity-regulating kinase 3, UniProt P27448)
- MARK1 (Serine/threonine-protein kinase MARK1, UniProt Q9P0L2)
- CERT1 (Ceramide transfer protein, UniProt Q9Y5P4)

hu.MAP: huMAP3_09812.1
Evidence: machine learning method evidence used in automatic assertion (ECO:0008004)